Pathway: Peroxisome - yeast - Zygosaccharomyces rouxii
KEGG pathway zro04149
Organism: Zygosaccharomyces rouxii (Eukaryotes > Fungi > Ascomycetes > Saccharomycetes)
The steps and any description are KEGG's general ones. This genome's genes are matched to them by orthology.
Class: Cellular Processes > Transport and catabolism

Peroxisomes are dynamic organelles essential for fatty acid beta-oxidation and hydrogen peroxide detoxification. Biogenesis occurs via two co-existing pathways. In growth and division, pre-existing peroxisomes import PMPs post-translationally from the cytosol, mainly via the Pex19-Pex3 system (direct pathway). Matrix proteins are imported via PTS1 (receptor Pex5) or PTS2 (Pex7 with co-receptor). Receptors recycle via mono-ubiquitination and the AAA ATPases Pex1/Pex6. Peroxisome elongation and fission are driven by the Pex11 family proteins, Fis1, and Dnm1. In de novo biogenesis (when peroxisomes are absent), certain PMPs insert into the ER (via Sec61 or GET pathway), sort to pre-peroxisomal ER domains, and bud as pre-peroxisomal vesicles (ppVs). Distinct ppV populations fuse to form import-competent peroxisomes. The Pex30 family proteins help regulate ER shaping and ppV formation. Pex11 and Pex30 family proteins also mediate peroxisome-organelle membrane contact sites. The system is highly flexible, allowing rapid adaptation to metabolic needs.

Genes
- ZYRO0B07238g: translocon subunit SEC61 [K10956]
- ZYRO0G21076g: uncharacterized protein [K10956]
- ZYRO0B02816g: Arf family guanine nucleotide exchange factor SBH1 [K09481]
- ZYRO0B11462g: translocon subunit SSS1 [K07342]
- ZYRO0A07634g: guanine nucleotide exchange factor GET3 [K01551; EC 7.3.2.7, 7.3.-.-]
- ZYRO0A05610g: uncharacterized protein [K28906]
- ZYRO0B15246g: uncharacterized protein [K28906]
- ZYRO0A10472g: uncharacterized protein [K28907]
- ZYRO0G10978g: uncharacterized protein [K28907]
- ZYRO0A10054g: uncharacterized protein [K28992]
- ZYRO0F13134g: uncharacterized protein [K17279]
- ZYRO0D10362g: uncharacterized protein [K13336]
- ZYRO0B12408g: uncharacterized protein [K13337]
- ZYRO0A02926g: uncharacterized protein [K13342]
- ZYRO0D05852g: uncharacterized protein [K13341]
- ZYRO0B08184g: uncharacterized protein [K28903]
- ZYRO0G11858g: uncharacterized protein [K28910]
- ZYRO0C10604g: uncharacterized protein [K28902]
- ZYRO0A02574g: uncharacterized protein [K13343]
- ZYRO0B02706g: peroxin PEX13 [K13344]
- ZYRO0B05522g: uncharacterized protein [K28901]
- ZYRO0C18260g: ubiquitin-protein ligase peroxin 2 [K06664; EC 2.3.2.27, 2.3.2.36]
- ZYRO0C11176g: ubiquitin-protein ligase peroxin 10 [K13346; EC 2.3.2.27]
- ZYRO0E06534g: ubiquitin-protein ligase peroxin 12 [K13345]
- ZYRO0D09878g: E2 ubiquitin-protein ligase peroxin 4 [K10689; EC 2.3.2.23]
- ZYRO0C00638g: ubiquitin-protein transferase activating protein PEX22 [K28904]
- ZYRO0G04510g: AAA family ATPase peroxin 1 [K13338; EC 3.6.4.-]
- ZYRO0C03476g: AAA family ATPase peroxin 6 [K13339; EC 3.6.4.-]
- ZYRO0D05522g: uncharacterized protein [K22260]
- ZYRO0C03608g: uncharacterized protein [K13352]
- ZYRO0F10648g: uncharacterized protein [K28905]
- ZYRO0F18370g: uncharacterized protein [K28908]
- ZYRO0C08492g: uncharacterized protein [K17969]
- ZYRO0D03828g: uncharacterized protein [K17970]
- ZYRO0B10098g: dynamin-related GTPase DNM1 [K17065; EC 3.6.5.5]
- ZYRO0A07436g: uncharacterized protein [K28994]
- ZYRO0D09152g: uncharacterized protein [K28995]
- ZYRO0F14718g: mitofusin [K06030; EC 3.6.5.-]
- ZYRO0E08690g: ERMES complex subunit MDM34 [K17775]
- ZYRO0D15246g: medium-chain fatty acid-CoA ligase FAA2 [K01897; EC 6.2.1.3]
- ZYRO0F12694g: long-chain fatty acid-CoA ligase FAA1 [K01897; EC 6.2.1.3]
- ZYRO0E08338g: acyl-CoA oxidase [K00232; EC 1.3.3.6]
- ZYRO0B01716g: bifunctional hydroxyacyl-CoA dehydrogenase/enoyl-CoA hydratase FOX2 [K14729; EC 4.2.1.-, 1.1.1.-]
- ZYRO0B16676g: acetyl-CoA C-acyltransferase [K07513; EC 2.3.1.16]
- ZYRO0B16764g: uncharacterized protein [K03781; EC 1.11.1.6]
- ZYRO0C17820g: catalase T [K03781; EC 1.11.1.6]
- ZYRO0E10318g: uncharacterized protein [K03781; EC 1.11.1.6]
- ZYRO0F08426g: catalase [K03781; EC 1.11.1.6]
- ZYRO0G22462g: uncharacterized protein [K03781; EC 1.11.1.6]
- ZYRO0D14520g: dodecenoyl-CoA isomerase [K13239; EC 5.3.3.8]
- ZYRO0D14454g: uncharacterized protein [K22587; EC 5.3.3.21]
- ZYRO0C10274g: 2,4-dienoyl-CoA reductase (NADPH) [K13237; EC 1.3.1.124]
- ZYRO0A05236g: carnitine O-acetyltransferase YAT1 [K00624; EC 2.3.1.7]
- ZYRO0D01694g: carnitine O-acetyltransferase YAT2 [K00624; EC 2.3.1.7]
- ZYRO0D12144g: carnitine O-acetyltransferase CAT2 [K00624; EC 2.3.1.7]
- ZYRO0E01936g: uncharacterized protein [K22133; EC 6.2.1.8]
- ZYRO0B12496g: isocitrate dehydrogenase (NADP(+)) IDP1 [K00031; EC 1.1.1.42]
- ZYRO0E05016g: uncharacterized protein [K00031; EC 1.1.1.42]
- ZYRO0G11528g: palmitoyl-CoA hydrolase [K01068; EC 3.1.2.2]
- ZYRO0E03454g: uncharacterized protein [K12261; EC 4.1.2.63]
- ZYRO0G14586g: triglyceride lipase [K28996; EC 3.1.1.-]
- ZYRO0A05984g: uncharacterized protein [K28998; EC 3.1.1.1]
- ZYRO0A06006g: uncharacterized protein [K28998; EC 3.1.1.1]
- ZYRO0G16258g: uncharacterized protein [K28998; EC 3.1.1.1]
- ZYRO0E04290g: citrate (Si)-synthase CIT2 [K01647; EC 2.3.3.1]
- ZYRO0F04444g: citrate (Si)-synthase CIT3 [K01647; EC 2.3.3.1]
- ZYRO0A08470g: malate dehydrogenase MDH3 [K00026; EC 1.1.1.37]
- ZYRO0C02684g: malate dehydrogenase MDH2 [K00026; EC 1.1.1.37]
- ZYRO0E00880g: malate dehydrogenase MDH1 [K00026; EC 1.1.1.37]
- ZYRO0B16280g: malate synthase MLS1 [K01638; EC 2.3.3.9]
- ZYRO0B09350g: aspartate transaminase AAT2 [K14454; EC 2.6.1.1]
- ZYRO0A10076g: homoaconitate hydratase LYS4 [K01705; EC 4.2.1.36]
- ZYRO0F13002g: kynurenine 3-monooxygenase [K00486; EC 1.14.13.9]
- ZYRO0G18040g: uncharacterized protein [K28999]
- ZYRO0G19162g: cystathionine beta-lyase STR3 [K01760; EC 4.4.1.13]
- ZYRO0A05390g: uncharacterized protein [K00006; EC 1.1.1.8]
- ZYRO0B07282g: uncharacterized protein [K29000]
- ZYRO0F14608g: glutathione-disulfide reductase GLR1 [K00383; EC 1.8.1.7]
- ZYRO0B09922g: S-glutathionyl-(chloro)hydroquinone reductase [K29001; EC 1.8.5.1, 2.5.1.18]
- ZYRO0G09306g: nicotinamidase [K01440; EC 3.5.1.19]
- ZYRO0D04576g: GTP-binding protein RBG1 [K06944; EC 3.6.5.-]
- ZYRO0F09482g: uncharacterized protein [K12200]
- ZYRO0B13266g: ATP-binding cassette long-chain fatty acid transporter PXA2 [K15628; EC 7.6.2.4]
- (ALD),: peroxisomal long-chain fatty acid import protein [EC:7.6.2.4]
- ZYRO0F07018g: ATP-binding cassette long-chain fatty acid transporter PXA1 [K15628; EC 7.6.2.4]
- ZYRO0B02354g: uncharacterized protein [K13354]
- ZYRO0C06490g: uncharacterized protein [K13354]
- ZYRO0A03608g: long-chain fatty acid transporter FAT1 [K08745; EC 6.2.1.-]
- ZYRO0G08470g: pyruvate transporter MPC1 [K22138]
- ZYRO0F13530g: uncharacterized protein [K22139]
- ZYRO0E01408g: ADP/ATP carrier protein AAC1 [K05863]
- ZYRO0G13068g: ADP/ATP carrier protein PET9 [K05863]
